Pathway: Oxidative phosphorylation - Marinobacter similis
KEGG pathway msx00190
Organism: Marinobacter similis (Prokaryotes > Bacteria > other Gammaproteobacteria > Marinobacter)
Projected from a reference pathway through KEGG orthologs, so not all of it need apply to this organism.
Class: Metabolism > Energy metabolism

[Reactions]
Succinate + Quinone => Fumarate + Hydroquinone. Quinone + Succinate <=> Hydroquinone + Fumarate (R02164, EC 1.3.5.1). Catalysed by succinate dehydrogenase flavoprotein subunit: sdhA (AU14_02955); succinate dehydrogenase membrane anchor subunit: AU14_02960.

[Other genes on the map]
AU14_08685: iron-sulfur protein [K00411; EC 7.1.1.8]
AU14_07010: MFS transporter [K02276; EC 7.1.1.9]
AU14_07000: cytochrome oxidase subunit I [K02274; EC 7.1.1.9]
AU14_06995: cytochrome B559 subunit alpha [K02275; EC 7.1.1.9]
AU14_00370: peptidase S41 [K00405]
AU14_00365: cytochrome oxidase [K00407]
atpC (AU14_15100): F0F1 ATP synthase subunit epsilon [K02114]
AU14_15065: F0F1 ATP synthase subunit A [K02108]
AU14_15075: ATP synthase subunit B [K02109]
AU14_18625: inorganic pyrophosphatase [K01507; EC 3.6.1.1]
AU14_08180: polyphosphate kinase [K00937; EC 2.7.4.1]

[Modules complete in this genome]
Cytochrome c oxidase, prokaryotes (M00155)
